Protoporphyrin-IX biosynthesis in Comamonas suwonensis

Class: Porphyrin-containing compound metabolism. Proteins placed by automatic annotation (unreviewed entries).

Sub-pathway: 5-aminolevulinate from L-glutamyl-tRNA(Glu)
Step 1 of 2: glutamyl-tRNA reductase (EC 1.2.1.70). Genes: hemA (HF327_015855, A0A843B5B0)
  (S)-4-amino-5-oxopentanoate + tRNA(Glu) + NADP(+) = L-glutamyl-tRNA(Glu) + NADPH + H(+) [RHEA:12344]

Sub-pathway: coproporphyrinogen-III from 5-aminolevulinate
Step 2 of 4: hydroxymethylbilane synthase (EC 2.5.1.61). Genes: hemC (HF327_016245, A0A843B3P3)
  4 porphobilinogen + H2O = hydroxymethylbilane + 4 NH4(+) [RHEA:13185]

Sub-pathway: protoporphyrinogen-IX from coproporphyrinogen-III (AdoMet route)
Step 1 of 1: coproporphyrinogen dehydrogenase (EC 1.3.98.3). Genes: hemN (HF327_021200, A0A843BCE5)
  coproporphyrinogen III + 2 S-adenosyl-L-methionine = protoporphyrinogen IX + 2 5'-deoxyadenosine + 2 L-methionine + 2 CO2 [RHEA:15425]

Sub-pathway: protoporphyrinogen-IX from coproporphyrinogen-III (O2 route)
Step 1 of 1: coproporphyrinogen oxidase (EC 1.3.3.3). Genes: hemF (HF327_020165, A0A843BAF2)
  coproporphyrinogen III + O2 + 2 H(+) = protoporphyrinogen IX + 2 CO2 + 2 H2O [RHEA:18257]
